# Oxidative phosphorylation - Marixanthomonas sp. SCSIO 43207
KEGG pathway marx00190
Organism: Marixanthomonas sp. SCSIO 43207 (Prokaryotes > Bacteria > Bacteroidota > Marixanthomonas)
Projected from a reference pathway through KEGG orthologs, so not all of it need apply to this organism.
Class: Metabolism > Energy metabolism

[Reactions]
Succinate + Quinone => Fumarate + Hydroquinone. Quinone + Succinate <=> Hydroquinone + Fumarate (R02164, EC 1.3.5.1). Catalysed by succinate dehydrogenase flavoprotein subunit: INR76_03215; succinate dehydrogenase iron-sulfur subunit: INR76_03210; succinate dehydrogenase cytochrome b subunit: INR76_03220.

[Other genes on the map]
INR76_12245: NAD(P)/FAD-dependent oxidoreductase [K03885; EC 1.6.5.9]
cyoE (INR76_02560): protoheme IX farnesyltransferase [K02257; EC 2.5.1.141]
INR76_02550: cytochrome c oxidase subunit 3 [K02276; EC 7.1.1.9]
INR76_02555: heme-copper oxidase subunit III [K02276; EC 7.1.1.9]
INR76_02620: cbb3-type cytochrome c oxidase subunit I [K02274; EC 7.1.1.9]
INR76_02625: cytochrome c oxidase subunit II [K02275; EC 7.1.1.9]
INR76_13435: COX15/CtaA family protein [K02259; EC 1.17.99.9]
ccoN (INR76_12880): cytochrome-c oxidase, cbb3-type subunit I [K15862; EC 7.1.1.9]
INR76_12875: CcoQ/FixQ family Cbb3-type cytochrome c oxidase assembly chaperone [K00407]
INR76_12870: c-type cytochrome [K00406]
INR76_03805: F0F1 ATP synthase subunit alpha [K02111; EC 7.1.2.2, 7.2.2.1]
INR76_03065: F0F1 ATP synthase subunit beta [K02112; EC 7.1.2.2, 7.2.2.1]
atpG (INR76_03800): ATP synthase F1 subunit gamma [K02115]
atpH (INR76_03810): ATP synthase F1 subunit delta [K02113]
INR76_03060: F0F1 ATP synthase subunit epsilon [K02114]
atpB (INR76_03825): F0F1 ATP synthase subunit A [K02108]
INR76_03815: F0F1 ATP synthase subunit B [K02109]
atpE (INR76_03820): ATP synthase F0 subunit C [K02110]
INR76_01955: inorganic diphosphatase [K01507; EC 3.6.1.1]
INR76_02205: inorganic diphosphatase [K01507; EC 3.6.1.1]
ppk1 (INR76_01935): polyphosphate kinase 1 [K00937; EC 2.7.4.1]
ppk1 (INR76_11280): polyphosphate kinase 1 [K00937; EC 2.7.4.1]

[Modules complete in this genome]
Cytochrome c oxidase, cbb3-type (M00156)
Cytochrome c oxidase, prokaryotes (M00155)
F-type ATPase, prokaryotes and chloroplasts (M00157)
